FMN biosynthesis in Melipona quadrifasciata

Class: Cofactor biosynthesis. Proteins placed by automatic annotation (unreviewed entries).

Sub-pathway: FMN from riboflavin (ATP route)
Step 1 of 1: riboflavin kinase (EC 2.7.1.26). Genes: WN51_09481 (A0A0N0BIW0)
  riboflavin + ATP = FMN + ADP + H(+) [RHEA:14357]
